beta-Lactam resistance - Sphingopyxis fribergensis
KEGG pathway sphk01501
Organism: Sphingopyxis fribergensis (Prokaryotes > Bacteria > Alphaproteobacteria > Sphingopyxis)
Genes are placed on KEGG's reference pathway by orthology. The organism may not use every step.
Class: Human Diseases > Drug resistance: antimicrobial

The beta-lactam antibiotics are the most widely used group of antibiotics, which exert their effect by interfering with the structural crosslinking of peptidoglycans in bacterial cell walls. Over the past decades, a rapid increase in the number of beta-lactam-resistant clinical isolates is observed. Bacterial resistance to beta-lactam antibiotics can be achieved by any of the following strategies: producing inactivating enzymes called beta-lactamases, altering the beta-lactam targets of penicillin-binding proteins (PBPs), reducing transport of beta-lactams into the periplasmic space via changes in porins, and using the mechanisms for exclusion of beta-lactams by way of efflux pumps. Resistance may result from intrinsic properties of organisms, through gene mutations, and through plasmid- and transposon-specified genes.

Interactions and regulation (reference wiring, genes placed by orthology)
* UDPMurNAc(oyl-L-Ala-D-gamma-Glu-L-Lys-D-Ala-D-Ala) inhibits ampR.
* ampR represses expression of SKP52_17355 [ampC].
* SKP52_09430 [nagZ] indirectly inhibits SKP52_04465 [blaI]/SKP52_15610 [blaI].
* SKP52_04465 [blaI]/SKP52_15610 [blaI] represses expression of SKP52_17750 [penP].
* SKP52_17355 [ampC] inhibits beta-Lactam antibiotics.
* beta-Lactam antibiotics inhibits SKP52_23640 [mrcA]/SKP52_21305 [mrcA]/SKP52_06360 [mrcA], SKP52_10865 [mrdA], SKP52_14835 [ftsI] and the complex of mexB1 group (mexB1, mepB, mexB2, acrB) + mexA group (mexA, SKP52_06380 [acrA], SKP52_19535 [acrA], SKP52_21555 [acrA]) + oprM1 group (oprM1, oprM2, SKP52_00265 [tolC], SKP52_19545 [oprM], SKP52_06370 [oprM], SKP52_05945 [oprM]).
* beta-Lactam antibiotics indirectly activates SKP52_09965 [ampG]/SKP52_03950 [ampG].
* beta-Lactam antibiotics activates SKP52_04470 [blaR1]/SKP52_15605 [blaR1].
* SKP52_04470 [blaR1]/SKP52_15605 [blaR1] inhibits SKP52_04465 [blaI]/SKP52_15610 [blaI].
* SKP52_09965 [ampG]/SKP52_03950 [ampG] indirectly activates SKP52_09430 [nagZ].
* SKP52_09430 [nagZ] indirectly inhibits ampR.
* SKP52_17750 [penP] inhibits beta-Lactam antibiotics.
* SKP52_12085 [bla2] inhibits beta-Lactam antibiotics.

Genes
* SKP52_09965: hypothetical protein [K08218]
* SKP52_03950: ampG protein, putative [K08218]
* SKP52_09430: beta-N-acetylhexosaminidase [K01207; EC 3.2.1.52]
* ampR (SKP52_12090): HTH-type transcriptional activator AmpR [K17850]
* SKP52_17355: beta-lactamase [K01467; EC 3.5.2.6]
* SKP52_04470: peptidase M56, BlaR1 [K02172]
* SKP52_15605: hypothetical protein [K02172]
* SKP52_04465: CopY family transcriptional regulator [K02171]
* SKP52_15610: hypothetical protein [K02171]
* SKP52_17750: beta-lactamase [K17836; EC 3.5.2.6]
* mexA (SKP52_01425): Multidrug resistance protein MexA [K03585]
* SKP52_06380: secretion protein HlyD [K03585]
* SKP52_19535: membrane fusion protein [K03585]
* SKP52_21555: RND family efflux transporter, MFP subunit [K03585]
* mexB1 (SKP52_01430): Multidrug resistance protein MexB [K18138]
* mepB (SKP52_19540): Multidrug/solvent efflux pump membrane transporter MepB [K18138]
* mexB2 (SKP52_21550): Multidrug resistance protein MexB [K18138]
* acrB (SKP52_06375): Acriflavine resistance protein B [K18138]
* oprM1 (SKP52_01435): Outer membrane protein OprM [K18139]
* SKP52_19545: RND efflux system outer membrane lipoprotein [K18139]
* oprM2 (SKP52_21545): Outer membrane protein OprM [K18139]
* SKP52_06370: RND efflux system, outer membrane lipoprotein, NodT [K18139]
* SKP52_05945: RND efflux system outer membrane lipoprotein [K18139]
* SKP52_00265: Type I secretion outer membrane protein, TolC [K12340]
* SKP52_23640: glycosyl transferase family protein [K05366; EC 2.4.99.28, 3.4.16.4]
* SKP52_21305: penicillin-binding protein 1A [K05366; EC 2.4.99.28, 3.4.16.4]
* SKP52_06360: penicillin-binding protein 1A [K05366; EC 2.4.99.28, 3.4.16.4]
* SKP52_10865: peptidoglycan glycosyltransferase [K05515; EC 3.4.16.4]
* SKP52_14835: peptidoglycan glycosyltransferase [K03587; EC 3.4.16.4]
* SKP52_12085: putative metallo-beta-lactamase [K17837; EC 3.5.2.6]

Modules complete in this genome
* beta-Lactam resistance, Bla system (M00627)
